A KEGG organism pathway
Organism: Anaerococcus sp. AH8042_DFU013_CI05 (Prokaryotes > Bacteria > other Bacillota > Anaerococcus)
The steps and any description are KEGG's general ones. This genome's genes are matched to them by orthology.
Only part of this genome's gene assignments is listed here.

## Reactions
  L-Alanine <=> D-Alanine (R00401, EC 5.1.1.1). Catalysed by alanine racemase: alr (ACKRLN_03440).
  D-Glutamine => D-Glutamate. D-Glutamine + H2O <=> D-Glutamate + Ammonia (R01579, EC 3.5.1.2). Catalysed by glutaminase: glsA (ACKRLN_05980).
  D-Glutamate => UDP-N-acetylmuramoyl-L-alanyl-D-glutamate. ATP + UDP-N-acetylmuramoyl-L-alanine + D-Glutamate <=> ADP + Orthophosphate + UDP-N-acetylmuramoyl-L-alanyl-D-glutamate (R02783, EC 6.3.2.9). Catalysed by UDP-N-acetylmuramoylalanine--D-glutamate ligase: murD (ACKRLN_04320).
  L-Glutamate <=> D-Glutamate (R00260, EC 5.1.1.3). Catalysed by glutamate racemase: murI (ACKRLN_01210).
  D-Proline => 5-Aminopentanoate. 5-Aminopentanoate <=> D-Proline (R02825, EC 1.21.4.1). Catalysed by D-proline reductase (dithiol) PrdA: prdA (ACKRLN_08315); D-proline reductase (dithiol) PrdB: prdB (ACKRLN_08325).

Name of this pathway: D-Amino acid metabolism - Anaerococcus sp. AH8042_DFU013_CI05
KEGG pathway anz00470
Class: Metabolism > Metabolism of other amino acids
